Organism: Blastococcus aggregatus. Proteins placed by automatic annotation (unreviewed entries).

Sub-pathway: CO(2) and NH(3) from urea (urease route)
Step 1 of 1: urease (EC 3.5.1.5). Genes: SAMN05660748_3059 (A0A285V873), ureC (SAMN05660748_3060, A0A285V8G3)
  urea + 2 H2O + H(+) = hydrogencarbonate + 2 NH4(+) [RHEA:20557]

Pathway: urea degradation (nitrogen metabolism) in Blastococcus aggregatus.
